L-valine biosynthesis in Fusarium anthophilum

Class: Amino-acid biosynthesis. Proteins placed by automatic annotation (unreviewed entries).

Sub-pathway: L-valine from pyruvate
Step 1 of 4: acetolactate synthase (EC 2.2.1.6). Genes: FANTH_5576 (A0A8H4ZMT2)
  2 pyruvate + H(+) = (2S)-2-acetolactate + CO2 [RHEA:25249]
Step 2 of 4: ketol-acid reductoisomerase (NADP(+)) (EC 1.1.1.86); ketol-acid reductoisomerase [NAD(P)(+)] (EC 1.1.1.383). Genes: FANTH_12416 (A0A8H5DSB3)
  (2R)-2,3-dihydroxy-3-methylbutanoate + NADP(+) = (2S)-2-acetolactate + NADPH + H(+) [RHEA:22068]
  (2R,3R)-2,3-dihydroxy-3-methylpentanoate + NADP(+) = (S)-2-ethyl-2-hydroxy-3-oxobutanoate + NADPH + H(+) [RHEA:13493]
Step 3 of 4: dihydroxy-acid dehydratase (EC 4.2.1.9). Genes: FANTH_10669 (A0A8H4YZT3), FANTH_11328 (A0A8H5DUX6)
  (2R,3R)-2,3-dihydroxy-3-methylpentanoate = (S)-3-methyl-2-oxopentanoate + H2O [RHEA:27694]
  (2R)-2,3-dihydroxy-3-methylbutanoate = 3-methyl-2-oxobutanoate + H2O [RHEA:24809]

Not placed at a step:
Other members. Genes: FANTH_54 (A0A8H4ZYW3)
